# Vesicle trafficking > post-Golgi trafficking > vesicle tethering > Golgin-mediated tethering > golgin (CASP)

Organism: Oryza alta
Source: MapMan bin assignment (PLAZA 5.0)

Genes assigned to this bin (2):
- GWHGAZTO026291
- GWHGAZTO076223

Identifier: 22.3.4.10.2
Parent bin: Vesicle trafficking > post-Golgi trafficking > vesicle tethering > Golgin-mediated tethering
